Pathway: Sulfur relay system - Gordonia otitidis
KEGG pathway goi04122
Organism: Gordonia otitidis (Prokaryotes > Bacteria > Actinomycetota > Gordonia)
Projected from a reference pathway through KEGG orthologs, so not all of it need apply to this organism.
Class: Genetic Information Processing > Folding, sorting and degradation

Ubiquitin and ubiquitin-like proteins (Ubls) are signalling messengers that control many cellular functions, such as cell proliferation, apoptosis, and DNA repair. It is suggested that Ub-protein modification evolved from prokaryotic sulfurtransfer systems. Molybdenum cofactor (Moco) and thiamin are sulfur-containing cofactors whose biosynthesis includes a key sulfur transfer step that uses unique sulfur carrier proteins, MoaD and ThiS. Ubiquitin, MoaD, and ThiS are all structurally related proteins whose C-termini are activated through adenylation by homologous E1-like enzymes. s2T biosynthesis may share similar chemistry with Moco and thiamin synthesis. In Saccharomyces cerevisiae, Urm1 and Uba4 function as part of a ubl protein conjugation system, though they have sequence homology to bacterial sulfur-transfer enzymes and the ability to function in sulfur transfer.

Interactions and regulation (reference wiring, genes placed by orthology):
* Key: -> activation, -| inhibition, => induced expression, =| repressed expression, --- binding, -+- dissociation, ..> indirect effect, -/- lost interaction, ... state change.
* LK459_08840 [iscS]/LK459_18120 [iscS] -> LK459_01530 [TST]/LK459_04890 [TST]/LK459_12805 [TST]
* LK459_00860 [moaD]/LK459_04455 [moaD] --- moeZ
* LK459_00860 [moaD]/LK459_04455 [moaD] -> LK459_04465 [MOCS2B]
* LK459_08840 [iscS]/LK459_18120 [iscS] -> moeZ

Genes:
* LK459_08840: cysteine desulfurase [K04487; EC 2.8.1.7]
* LK459_18120: cysteine desulfurase [K04487; EC 2.8.1.7]
* LK459_01530: sulfurtransferase [K01011; EC 2.8.1.1, 2.8.1.2]
* LK459_04890: sulfurtransferase [K01011; EC 2.8.1.1, 2.8.1.2]
* LK459_12805: sulfurtransferase [K01011; EC 2.8.1.1, 2.8.1.2]
* mnmA (LK459_18125): tRNA 2-thiouridine(34) synthase MnmA [K00566; EC 2.8.1.13]
* LK459_04465: molybdenum cofactor biosynthesis protein MoaE [K03635; EC 2.8.1.12]
* moaA (LK459_04450): GTP 3',8-cyclase MoaA [K03639; EC 4.1.99.22]
* LK459_00860: MoaD/ThiS family protein [K03636]
* LK459_04455: MoaD/ThiS family protein [K03636]
* moeZ (LK459_16930): adenylyltransferase/sulfurtransferase MoeZ [K21147; EC 2.7.7.80, 2.7.7.-, 2.8.1.11, 2.8.1.-]
* moaC (LK459_04475): cyclic pyranopterin monophosphate synthase MoaC [K03637; EC 4.6.1.17]
* thiS (LK459_11245): sulfur carrier protein ThiS [K03154]
* LK459_00855: cysteine synthase [K21148; EC 2.5.1.113]
* LK459_00865: M67 family metallopeptidase [K21140; EC 3.13.1.6]
